Organism: Coccomyxa subellipsoidea C-169
Source: CsubellipsoideaCyc 1.0 (computationally predicted pathway/genome database)

Steps:
1. ATP + β-D-fructofuranose 6-phosphate => H+ + ADP + fructose 1,6-bisphosphate (EC 2.7.1.11)
   enzyme: 6-phosphofructokinase, encoded by 11132, 52357, 4820; evidence: computational
2. β-D-fructofuranose 6-phosphate + diphosphate => H+ + phosphate + fructose 1,6-bisphosphate (EC 2.7.1.90)
   enzyme: diphosphate:fructose-6-phosphate 1-phosphotransferase, encoded by 34877; evidence: computational
3. fructose 1,6-bisphosphate <=> glycerone phosphate + D-glyceraldehyde 3-phosphate (EC 4.1.2.13)
   enzyme: fructose bisphosphate aldolase, encoded by 11707, 34109, 29980, 52754; evidence: computational
   follows step 1
4. glycerone phosphate <=> D-glyceraldehyde 3-phosphate (EC 5.3.1.1)
   enzyme: triosephosphate isomerase, encoded by 30774, 32333; evidence: computational
5. D-glyceraldehyde 3-phosphate + phosphate + NAD+ <=> H+ + 1,3-bisphospho-D-glycerate + NADH (EC 1.2.1.12)
   enzyme: glyceraldehyde 3-phosphate dehydrogenase, encoded by 53355, 26453; evidence: computational
   follows step 3
6. 1,3-bisphospho-D-glycerate + ADP <=> 3-phospho-D-glycerate + ATP (EC 2.7.2.3)
   enzyme: phosphoglycerate kinase, encoded by 53354, 39868, 17028; evidence: computational
7. D-glyceraldehyde 3-phosphate + NADP+ + H2O => 2 H+ + 3-phospho-D-glycerate + NADPH (EC 1.2.1.9)
   enzyme: NADP-dependent glyceraldehyde-3-phosphate dehydrogenase, encoded by 52649, 67265; evidence: computational
   follows step 4
8. 3-phospho-D-glycerate <=> 2-phospho-D-glycerate (EC 5.4.2.12)
   enzyme: 2,3-bisphosphoglycerate-independent phosphoglycerate mutase, encoded by 66530, 25023, 35522; evidence: computational
   follows step 6
9. 2-phospho-D-glycerate <=> phosphoenolpyruvate + H2O (EC 4.2.1.11)
   enzyme: enolase, encoded by 38308, 35576; evidence: computational
10. H+ + phosphoenolpyruvate + ADP => pyruvate + ATP (EC 2.7.1.40)
   enzyme: pyruvate kinase, encoded by 53369, 67234, 37338, 61449, 32937; evidence: computational
11. coenzyme A + a [pyruvate dehydrogenase E2 protein] N6-S-acetyldihydrolipoyl-L-lysine => acetyl-CoA + a [pyruvate dehydrogenase E2 protein] N6-dihydrolipoyl-L-lysine (EC 2.3.1.12)
   enzyme: lipoate acetyltransferase, encoded by 31081, 26915, 23293; evidence: computational
   follows step 13
12. a [pyruvate dehydrogenase E2 protein] N6-dihydrolipoyl-L-lysine + NAD+ => a [pyruvate dehydrogenase E2 protein] N6-lipoyl-L-lysine + NADH + H+ (EC 1.8.1.4)
   no enzyme is linked to this step in the database
13. pyruvate + a [pyruvate dehydrogenase E2 protein] N6-lipoyl-L-lysine + H+ => a [pyruvate dehydrogenase E2 protein] N6-S-acetyldihydrolipoyl-L-lysine + CO2 (EC 1.2.4.1)
   enzyme: pyruvate:[dihydrolipoyllysine-residue acetyltransferase]-lipoyllysine 2-oxidoreductase, encoded by 53517, 31344, 63548, 21931, 15759, 52298; evidence: computational
14. fumarate + H2O => (S)-malate (EC 4.2.1.2)
   enzyme: fumarase C, encoded by 12444; evidence: computational
   follows step 22
15. (S)-malate + NAD+ => H+ + oxaloacetate + NADH (EC 1.1.1.37)
   enzyme: malate dehydrogenase, encoded by 54363, 5658, 29829, 22780, 14794, 22460; evidence: computational
16. acetyl-CoA + H2O + oxaloacetate => citrate + coenzyme A + H+ (EC 2.3.3.16, 2.3.3.1)
   enzyme: citrate synthase, encoded by 52535, 29458; evidence: computational
17. citrate <=> cis-aconitate + H2O (EC 4.2.1.3)
   enzyme: citrate hydro-lyase (cis-aconitate-forming), encoded by 27212; evidence: computational
18. cis-aconitate + H2O <=> D-threo-isocitrate (EC 4.2.1.3)
   no enzyme is linked to this step in the database
19. D-threo-isocitrate + NAD+ => 2-oxoglutarate + CO2 + NADH (EC 1.1.1.286, 1.1.1.41)
   enzyme: isocitrate dehydrogenase, encoded by 65965, 47333; evidence: computational
20. 2-oxoglutarate + coenzyme A + NAD+ => succinyl-CoA + CO2 + NADH (EC 1.2.1.105)
   no enzyme is linked to this step in the database
21. succinyl-CoA + ADP + phosphate <=> succinate + coenzyme A + ATP (EC 6.2.1.5)
   enzyme: succinyl-CoA synthetase, encoded by 31222, 54634; evidence: computational
22. an electron-transfer quinone + succinate [in] => an electron-transfer quinol + fumarate [in] (EC 1.3.5.1)
   enzyme: succinate dehydrogenase, encoded by 54390, 15932, 52339; evidence: computational

Genes (55): 11132, 52357, 4820, 34877, 11707, 34109, 29980, 52754, 30774, 32333, 53355, 26453, 53354, 39868, 17028, 52649, 67265, 66530, 25023, 35522, 38308, 35576, 53369, 67234, 37338, 61449, 32937, 31081, 26915, 23293, 53517, 31344, 63548, 21931, 15759, 52298, 12444, 54363, 5658, 29829, 22780, 14794, 22460, 52535, 29458, 27212, 65965, 47333, 31222, 54634, 54390, 15932, 52339, 35270, 67663

Pathway name: superpathway of cytosolic glycolysis (plants), pyruvate dehydrogenase and TCA cycle

Identifier: PWY-5464
Pathway class: Generation of Precursor Metabolites and Energy
Sub-pathways: TCA cycle II (plants and fungi); glycolysis IV (plant cytosol); pyruvate decarboxylation to acetyl CoA
Evidence: computational

Summary:
Supporting evidence for this pathway in Coccomyxa subellipsoidea C-169: This pathway is on the list of Common Viridiplantae Pathways, which includes pathways that are thought to be present in all or most Viridiplantae species including algae. 

Summary from MetaCyc:

The glycolysis pathway represented here is also known as the 'Embden-Meyerhof-Parnas pathway'. First identified in yeast cells and mammalian tissue, it is now also seen as the 'central' metabolic pathway in plants, and can be found, if at least in part, in all organisms. Glycolysis has evolved as a catabolic anaerobic pathway that fulfills two essential functions: i) it oxidizes hexoses to generate ATP, reductants and pyruvate, and ii) it is an amphibolic pathway (pathway that involves both catabolism and anabolism) because it can reversibly produce hexoses from various low-molecular weight molecules. The ultimate purpose of the pathway is to convert carbon in its reduced form in storage carbohydrates (e.g. glycogen, starch and simpler carbohydrates such as sucrose, D-glucose and D-galactose). In plants, glycolysis is the predominant pathway fueling respiration (see TCA cycle I (prokaryotic)) because, unlike animal mitochondria, plant mitochondria rarely respire fatty acids. In plants, this pathway occurs in two different subcellular locations: the cytosol and plastids, which are the sites of sucrose degradation III (sucrose invertase) and starch degradation II, respectively. Whereas the plastidic glycolysis pathway (see glycolysis I (from glucose 6-phosphate)) is identical to the conventional microbial glycolysis, the cytosolic pathway (i.e. this pathway) is slightly modified. These pathways can interact with one another though the action of highly selective transporters present in the inner plastid envelope. In chloroplasts in the dark, as well as in plastids of non-photosynthetic tissues, the primary function of glycolysis I (from glucose 6-phosphate) is the degradation of starch to generate carbon skeletons, reductants and ATP for anabolic pathways such as that of fatty acid biosynthesis initiation I via pyruvate decarboxylation to acetyl CoA. In the cytosol, the same products are generated from the degradation of sucrose.

The pathway starts with β-D-glucose 6-phosphate, which is made available from a variety of sources (in the plant plastids, it results from starch degradation II). The first committed step of glycolysis is the reversible conversion of β-D-glucose 6-phosphate into β-D-fructofuranose 6-phosphate by an hexose phosphate isomerase, which changes the pyranose configuration of glucose into the furanose configuration of fructose. The second step is catalyzed by a phosphofructokinase in the presence of ATP; this step is irreversible (in the cytosol of plants, see sucrose degradation III (sucrose invertase), an alternative enzyme uses diphosphate instead of ATP). The third step is catalyzed by an aldolase which cleaves fructose 1,6-bisphosphate into interconvertable (they are keto-enol tautomers) two three-carbon fragments: D-glyceraldehyde 3-phosphate and glycerone phosphate. The interconversion of these tautomers is facilitated by a triose phosphate isomerase. The following reaction, which adds one phosphate residue to D-glyceraldehyde 3-phosphate to form 1,3-bisphospho-D-glycerate, is freely reversible and requires NAD+ and phosphate. The next step releases one molecule of ATP during the conversion of 1,3-bisphospho-D-glycerate into 3-phospho-D-glycerate by a Mg2+-dependent glyceraldehyde-3-phosphate kinase. The next step requires little energy change and leads to the reversible transfer of a phosphate group from the 3- to the 2-hydroxyl group of glycerate, leading to the formation of 2-phospho-D-glycerate. The removal of a molecule of water by an enolase in the presence of Mg2+ converts 2-phospho-D-glycerate into phosphoenolpyruvate. The final step of glycolysis involves the ketolization of phosphoenolpyruvate to pyruvate by a pyruvate kinase, leading to the release of a molecule of ATP.

In the cytosol, there are two alternative reactions to the plastidic pathway: EC 2.7.1.90 and EC 1.2.1.9. The former represents an alternative to EC 2.7.1.11; this reaction utilizes diphosphate rather than ATP to convert β-D-fructofuranose 6-phosphate to fructose 1,6-bisphosphate. The plant cytosol lacks soluble inorganic alkaline pyrophosphatases (PPiases) and, consequently, contains higher concentrations of diphosphate (up to 0.3 mM ). It has been proposed that the utilization of pyrophosphate rather than that of ATP in glycolysis is favored under nutritional Pi deprivation or oxygen deficiency [PMID 15012287]. The latter reaction, EC 1.2.1.9, provides a bypass between D-glyceraldehyde 3-phosphate and 3-phospho-D-glycerate, which allows for their conversion without phosphorylation by a non-phosphorylating glyceraldehyde 3-P dehydrogenase [PMID 15012287, 16927206]. This reaction produces NADPH but not ATP.

The overall process, which requires the initial investment of one molecule of ATP to produce fructose 1,6-bisphosphate, yields four molecules of ATP and two molecules of NADH for every molecule of hexose fed to the system. The fate of the final product of glycolysis, pyruvate, depends on the state of the oxygen supply and can be consumed, for example, by the TCA cycle I (prokaryotic) via the formation acetyl-CoA in aerobic conditions, or degraded to ethanol or lactate under anaerobic conditions (see sucrose degradation II (sucrose synthase)).
